Adenosylcobalamin biosynthesis in [Brevibacterium] flavum

Class: Cofactor biosynthesis. Proteins placed by automatic annotation (unreviewed entries).

Sub-pathway: adenosylcobalamin from cob(II)yrinate a,c-diamide
Step 2 of 7: corrinoid adenosyltransferase (EC 2.5.1.17). Genes: YH66_12860 (A0A0F6Z6V4)
  2 cob(II)alamin + reduced [electron-transfer flavoprotein] + 2 ATP = 2 adenosylcob(III)alamin + 2 triphosphate + oxidized [electron-transfer flavoprotein] + 3 H(+) [RHEA:28671]
  2 cob(II)yrinate a,c diamide + reduced [electron-transfer flavoprotein] + 2 ATP = 2 adenosylcob(III)yrinate a,c-diamide + 2 triphosphate + oxidized [electron-transfer flavoprotein] + 3 H(+) [RHEA:11528]
Step 5 of 7: adenosylcobinamide-phosphate guanylyltransferase (EC 2.7.7.62); adenosylcobinamide kinase (EC 2.7.1.156). Genes: YH66_10650 (A0A0F6WR03)
  adenosylcob(III)inamide phosphate + GTP + H(+) = adenosylcob(III)inamide-GDP + diphosphate [RHEA:22712]
  adenosylcob(III)inamide + ATP = adenosylcob(III)inamide phosphate + ADP + H(+) [RHEA:15769]
  adenosylcob(III)inamide + GTP = adenosylcob(III)inamide phosphate + GDP + H(+) [RHEA:15765]
Step 7 of 7: adenosylcobinamide-GDP ribazoletransferase (EC 2.7.8.26). Genes: cobS (YH66_10660, A0A0F6SRH8)
  alpha-ribazole 5'-phosphate + adenosylcob(III)inamide-GDP = adenosylcob(III)alamin 5'-phosphate + GMP + H(+) [RHEA:23560]
  alpha-ribazole + adenosylcob(III)inamide-GDP = adenosylcob(III)alamin + GMP + H(+) [RHEA:16049]

Not placed at a step:
Other members. Genes: YH66_07855 (A0A0F6SR74)
